Protoporphyrin-IX biosynthesis in Nostocoides japonicum T1-X7

Class: Porphyrin-containing compound metabolism. Proteins placed by automatic annotation (unreviewed entries).

Sub-pathway: 5-aminolevulinate from L-glutamyl-tRNA(Glu)
Step 1 of 2: glutamyl-tRNA reductase (EC 1.2.1.70). Genes: hemA (BN12_2290004, A0A077LY39)
  (S)-4-amino-5-oxopentanoate + tRNA(Glu) + NADP(+) = L-glutamyl-tRNA(Glu) + NADPH + H(+) [RHEA:12344]
Step 2 of 2: glutamate-1-semialdehyde 2,1-aminomutase (EC 5.4.3.8). Genes: hemL (BN12_1640010, A0A077LYQ9)
  (S)-4-amino-5-oxopentanoate = 5-aminolevulinate [RHEA:14265]

Sub-pathway: coproporphyrinogen-III from 5-aminolevulinate
Step 1 of 4: porphobilinogen synthase (EC 4.2.1.24). Genes: hemB (BN12_3320001, A0A077LYN5)
  2 5-aminolevulinate = porphobilinogen + 2 H2O + H(+) [RHEA:24064]
Step 4 of 4: uroporphyrinogen decarboxylase (EC 4.1.1.37). Genes: hemE (BN12_1580011, A0A077LU59)
  uroporphyrinogen III + 4 H(+) = coproporphyrinogen III + 4 CO2 [RHEA:19865]
